Peroxisome - Nordella sp. HKS 07
KEGG pathway noh04146
Organism: Nordella sp. HKS 07 (Prokaryotes > Bacteria > Alphaproteobacteria > Nordella)
Genes are placed on KEGG's reference pathway by orthology. The organism may not use every step.
Class: Cellular Processes > Transport and catabolism

Peroxisomes are essential organelles that play a key role in redox signalling and lipid homeostasis. They contribute to many crucial metabolic processes such as fatty acid oxidation, biosynthesis of ether lipids and free radical detoxification. The biogenesis of peroxisomes starts with the early peroxins PEX3, PEX16 and PEX19 and proceeds via several steps. The import of membrane proteins into peroxisomes needs PEX19 for recognition, targeting and insertion via docking at PEX3. Matrix proteins in the cytosol are recognized by peroxisomal targeting signals (PTS) and transported to the docking complex at the peroxisomal membrane. Peroxisomes' deficiencies lead to severe and often fatal inherited peroxisomal disorders (PD). PDs are usually classified in two groups. The first group is disorders of peroxisome biogenesis which include Zellweger syndrome, and the second group is single peroxisomal enzyme deficiencies.

Genes:
G5V57_30925: NADP-dependent isocitrate dehydrogenase [K00031; EC 1.1.1.42]
G5V57_17650: FAD-binding oxidoreductase [K00803; EC 2.5.1.26]
G5V57_13000: aminotransferase class V-fold PLP-dependent enzyme [K00830; EC 2.6.1.44, 2.6.1.45, 2.6.1.51]
G5V57_02500: malonyl-CoA decarboxylase [K01578; EC 4.1.1.9]
G5V57_18905: long-chain fatty acid--CoA ligase [K01897; EC 6.2.1.3]
nudC (G5V57_14635): NAD(+) diphosphatase [K03426; EC 3.6.1.22]
G5V57_04265: catalase [K03781; EC 1.11.1.6]
G5V57_18960: superoxide dismutase [K04564; EC 1.15.1.1]
